Amino sugar and nucleotide sugar metabolism - Paraburkholderia terricola
KEGG pathway pts00520
Organism: Paraburkholderia terricola (Prokaryotes > Bacteria > Betaproteobacteria > Paraburkholderia)
Projected from a reference pathway through KEGG orthologs, so not all of it need apply to this organism.
Only part of this genome's gene assignments is listed here.
Class: Metabolism > Glycan biosynthesis and metabolism

## UDP-MurNAc biosynthesis, Fru-6P => UDP-MurNAc (module M00995, complete in this genome)
Step 1: D-Fructose 6-phosphate => D-Glucosamine 6-phosphate. L-Glutamine + D-Fructose 6-phosphate <=> L-Glutamate + D-Glucosamine 6-phosphate (R00768, EC 2.6.1.16). Catalysed by glutamine---fructose-6-phosphate transaminase (isomerizing): CUJ90_01650, glmS (CUJ90_03030), glmS (CUJ90_17070).
Step 2: D-Glucosamine 6-phosphate <=> alpha-D-Glucosamine 1-phosphate. alpha-D-Glucosamine 1-phosphate <=> D-Glucosamine 6-phosphate (R02060, EC 5.4.2.10). Catalysed by phosphoglucosamine mutase: CUJ90_12935.
Step 3: alpha-D-Glucosamine 1-phosphate => N-Acetyl-alpha-D-glucosamine 1-phosphate. Acetyl-CoA + alpha-D-Glucosamine 1-phosphate <=> CoA + N-Acetyl-alpha-D-glucosamine 1-phosphate (R05332, EC 2.3.1.157). Catalysed by bifunctional UDP-N-acetylglucosamine pyrophosphorylase / glucosamine-1-phosphate N-acetyltransferase: glmU (CUJ90_17075).
Step 4: N-Acetyl-alpha-D-glucosamine 1-phosphate => UDP-N-acetyl-alpha-D-glucosamine. UTP + N-Acetyl-alpha-D-glucosamine 1-phosphate <=> Diphosphate + UDP-N-acetyl-alpha-D-glucosamine (R00416, EC 2.7.7.23). Catalysed by bifunctional UDP-N-acetylglucosamine pyrophosphorylase / glucosamine-1-phosphate N-acetyltransferase: glmU.
Step 5: UDP-N-acetyl-alpha-D-glucosamine => UDP-N-acetyl-3-(1-carboxyvinyl)-D-glucosamine. Phosphoenolpyruvate + UDP-N-acetyl-alpha-D-glucosamine <=> UDP-N-acetyl-3-(1-carboxyvinyl)-D-glucosamine + Orthophosphate (R00660, EC 2.5.1.7). Catalysed by UDP-N-acetylglucosamine 1-carboxyvinyltransferase: murA (CUJ90_16360).
Step 6: UDP-N-acetyl-3-(1-carboxyvinyl)-D-glucosamine => UDP-N-acetylmuramate. UDP-N-acetylmuramate + NAD+ <=> UDP-N-acetyl-3-(1-carboxyvinyl)-D-glucosamine + NADH + H+ (R03191, EC 1.3.1.98). Catalysed by UDP-N-acetylmuramate dehydrogenase: CUJ90_14615. Alternatively: UDP-N-acetylmuramate + NADP+ <=> UDP-N-acetyl-3-(1-carboxyvinyl)-D-glucosamine + NADPH + H+ (R03192, EC 1.3.1.98). Catalysed by UDP-N-acetylmuramate dehydrogenase: CUJ90_14615.

## UDP-Glc biosynthesis, Glc => UDP-Glc (module M00549, complete in this genome)
Step 1: alpha-D-Glucose => alpha-D-Glucose 6-phosphate. ATP + alpha-D-Glucose <=> ADP + alpha-D-Glucose 6-phosphate (R01786, EC 2.7.1.2). Catalysed by glucokinase: CUJ90_03820. Alternatively: Polyphosphate + alpha-D-Glucose <=> Polyphosphate + alpha-D-Glucose 6-phosphate (R02189, EC 2.7.1.63). Catalysed by polyphosphate glucokinase: CUJ90_23375.
Step 2: alpha-D-Glucose 6-phosphate <=> D-Glucose 1-phosphate. D-Glucose 1-phosphate <=> alpha-D-Glucose 6-phosphate (R00959, EC 5.4.2.2). Catalysed by phosphomannomutase / phosphoglucomutase: CUJ90_03375.
Step 3: D-Glucose 1-phosphate <=> UDP-glucose. UTP + D-Glucose 1-phosphate <=> Diphosphate + UDP-glucose (R00289, EC 2.7.7.9). Catalysed by UTP--glucose-1-phosphate uridylyltransferase: galU (CUJ90_08665), galU (CUJ90_12600), galU (CUJ90_23070).

## UDP-MurNAc biosynthesis, anhMurNAc => UDP-MurNAc (module M00996, complete in this genome)
Step 1: 1,6-Anhydro-N-acetyl-beta-muramate => N-Acetylmuramic acid 6-phosphate. ATP + 1,6-Anhydro-N-acetyl-beta-muramate + H2O <=> ADP + N-Acetylmuramic acid 6-phosphate (R12755, EC 2.7.1.170). Catalysed by anhydro-N-acetylmuramic acid kinase: CUJ90_15330.
Step 2: N-Acetylmuramic acid 6-phosphate => N-Acetylmuramate. N-Acetylmuramic acid 6-phosphate + H2O <=> N-Acetylmuramate + Orthophosphate (R11785, EC 3.1.3.105). Catalysed by N-acetyl-D-muramate 6-phosphate phosphatase: gph (CUJ90_13680).
Step 3: N-Acetylmuramate => N-Acetylmuramic acid alpha-1-phosphate. N-Acetylmuramate + ATP <=> N-Acetylmuramic acid alpha-1-phosphate + ADP (R11024, EC 2.7.1.221). Catalysed by N-acetylmuramate 1-kinase: CUJ90_02215.
Step 4: N-Acetylmuramic acid alpha-1-phosphate => UDP-N-acetylmuramate. N-Acetylmuramic acid alpha-1-phosphate + UTP <=> UDP-N-acetylmuramate + Diphosphate (R11025, EC 2.7.7.99). Catalysed by N-acetyl-alpha-D-muramate 1-phosphate uridylyltransferase: CUJ90_02210.

## GDP-Man biosynthesis, Fru-6P => GDP-Man (module M01000, complete in this genome)
Step 1: D-Fructose 6-phosphate <=> D-Mannose 6-phosphate. D-Mannose 6-phosphate <=> D-Fructose 6-phosphate (R00772, EC 5.3.1.8). Catalysed by mannose-1-phosphate guanylyltransferase / mannose-6-phosphate isomerase: cpsB (CUJ90_02890), CUJ90_05900, CUJ90_08575.
Step 2: D-Mannose 6-phosphate <=> D-Mannose 1-phosphate (R01818, EC 5.4.2.8). Catalysed by phosphomannomutase / phosphoglucomutase: CUJ90_03375.
Step 3: D-Mannose 1-phosphate <=> GDP-mannose. GTP + D-Mannose 1-phosphate <=> Diphosphate + GDP-mannose (R00885, EC 2.7.7.13). Catalysed by mannose-1-phosphate guanylyltransferase / mannose-6-phosphate isomerase: cpsB, CUJ90_05900, CUJ90_08575.

## UDP-Xyl/L-Ara biosynthesis, UDP-Glc => UDP-Xyl => UDP-L-Ala (module M00997, partly present)
Step 1: UDP-glucose => UDP-glucuronate. UDP-glucose + H2O + 2 NAD+ <=> UDP-glucuronate + 2 NADH + 2 H+ (R00286, EC 1.1.1.22). Catalysed by UDPglucose 6-dehydrogenase: CUJ90_08585, CUJ90_13610.
Step 2: UDP-glucuronate => UDP-D-xylose. UDP-glucuronate <=> UDP-D-xylose + CO2 (R01384, EC 4.1.1.35). Catalysed by UDP-glucuronate decarboxylase: CUJ90_31995.
Step 3: UDP-D-xylose <=> UDP-L-arabinose. Reaction R01473.

## Further reactions
* UDP-glucose <=> UDP-alpha-D-galactose (R00291, EC 5.1.3.2). Catalysed by UDP-glucose 4-epimerase: galE (CUJ90_03355), CUJ90_04505, CUJ90_11185.
* UDP-N-acetyl-alpha-D-glucosamine <=> UDP-N-acetyl-D-galactosamine (R00418, EC 5.1.3.7). Catalysed by UDP-N-acetylglucosamine/UDP-N-acetyl-alpha-D-glucosaminouronate 4-epimerase: CUJ90_03080.
* UDP-N-acetyl-alpha-D-glucosamine <=> UDP-N-acetyl-D-mannosamine (R00420, EC 5.1.3.14). Catalysed by UDP-N-acetylglucosamine 2-epimerase (non-hydrolysing): CUJ90_11880.
* N-Acetyl-D-glucosamine 6-phosphate => D-Glucosamine 6-phosphate. N-Acetyl-D-glucosamine 6-phosphate + H2O <=> D-Glucosamine 6-phosphate + Acetate (R02059, EC 3.5.1.25). Catalysed by N-acetylglucosamine-6-phosphate deacetylase: nagA (CUJ90_01645).
* N-Acetyl-D-glucosamine => N-Acetyl-D-glucosamine 6-phosphate. Protein N(pi)-phospho-L-histidine + N-Acetyl-D-glucosamine <=> Protein histidine + N-Acetyl-D-glucosamine 6-phosphate (R05199, EC 2.7.1.193). Catalysed by N-acetylglucosamine PTS system EIICBA or EIICB component: CUJ90_01660.
* N-Acetyl-D-glucosamine => N-Acetyl-alpha-D-glucosamine 1-phosphate. N-Acetyl-D-glucosamine + ATP <=> N-Acetyl-alpha-D-glucosamine 1-phosphate + ADP (R08968, EC 2.7.1.162, 2.7.1.-). Catalysed by N-acetylmuramate 1-kinase: CUJ90_02215.
* D-Glucosamine => D-Glucosamine 6-phosphate. ATP + D-Glucosamine <=> ADP + D-Glucosamine 6-phosphate (R01961, EC 2.7.1.8). Catalysed by glucosamine kinase: CUJ90_17590.
* Chitobiose => N-Acetyl-D-glucosamine. Chitobiose + H2O <=> 2 N-Acetyl-D-glucosamine (R00022, EC 3.2.1.52). Catalysed by beta-N-acetylhexosaminidase: CUJ90_13130.
* N-Acetylmuramic acid 6-phosphate <=> N-Acetyl-D-glucosamine 6-phosphate. (R)-Lactate + N-Acetyl-D-glucosamine 6-phosphate <=> N-Acetylmuramic acid 6-phosphate + H2O (R08555, EC 4.2.1.126). Catalysed by N-acetylmuramic acid 6-phosphate etherase: murQ (CUJ90_27160).
* N-Acetylmuramate => N-Acetylmuramic acid 6-phosphate. N-Acetylmuramate + Protein N(pi)-phospho-L-histidine <=> N-Acetylmuramic acid 6-phosphate + Protein histidine (R08559, EC 2.7.1.192). Catalysed by N-acetylmuramic acid PTS system EIICB component: CUJ90_27155.
* alpha-D-Glucose 6-phosphate <=> beta-D-Fructose 6-phosphate (R02740, EC 5.3.1.9). Catalysed by glucose-6-phosphate isomerase: CUJ90_08385.
* alpha-D-Glucose 6-phosphate <=> D-Fructose 6-phosphate (R13199, EC 5.3.1.9). Catalysed by glucose-6-phosphate isomerase: CUJ90_08385.
* D-Glucose 1-phosphate <=> ADP-glucose. ATP + D-Glucose 1-phosphate <=> Diphosphate + ADP-glucose (R00948, EC 2.7.7.27). Catalysed by glucose-1-phosphate adenylyltransferase: glgC (CUJ90_12430).
* D-Glucose 1-phosphate => dTDP-glucose. dTTP + D-Glucose 1-phosphate <=> Diphosphate + dTDP-glucose (R02328, EC 2.7.7.24). Catalysed by glucose-1-phosphate thymidylyltransferase: rfbA (CUJ90_03225).
* D-Mannose => D-Mannose 6-phosphate. Protein N(pi)-phospho-L-histidine + D-Mannose <=> Protein histidine + D-Mannose 6-phosphate (R02630, EC 2.7.1.191). Catalysed by mannose PTS system EIIA component: CUJ90_01485.
* D-Fructose => D-Fructose 6-phosphate. ATP + D-Fructose <=> ADP + D-Fructose 6-phosphate (R00760, EC 2.7.1.4). Catalysed by fructokinase: CUJ90_01015.

## Modules complete in this genome
* UDP-Glc biosynthesis, Glc => UDP-Glc (M00549)
* UDP-GlcNAc biosynthesis, prokaryotes, Fru-6P => UDP-GlcNAc (M00909)
* UDP-MurNAc biosynthesis, Fru-6P => UDP-MurNAc (M00995)
* UDP-MurNAc biosynthesis, anhMurNAc => UDP-MurNAc (M00996)
* GDP-Man biosynthesis, Fru-6P => GDP-Man (M01000)
